Chloroalkane and chloroalkene degradation - Flavobacterium anhuiense
KEGG pathway fjg00625
Organism: Flavobacterium anhuiense (Prokaryotes > Bacteria > Bacteroidota > Flavobacterium)
Projected from a reference pathway through KEGG orthologs, so not all of it need apply to this organism.
Class: Metabolism > Xenobiotics biodegradation and metabolism

## Reactions
- Chloroacetaldehyde => Chloroacetic acid. Chloroacetaldehyde + NAD+ + H2O <=> Chloroacetic acid + NADH + H+ (R05286, EC 1.2.1.3). Catalysed by aldehyde dehydrogenase (NAD+): ald_1 (BB050_00986), alkH (BB050_02875).
- trans-3-Chloro-2-propene-1-ol => trans-3-Chloroallyl aldehyde. trans-3-Chloro-2-propene-1-ol + NAD+ <=> trans-3-Chloroallyl aldehyde + NADH + H+ (R05233, EC 1.1.1.1). Catalysed by alcohol dehydrogenase, propanol-preferring: adh (BB050_03543).
- trans-3-Chloroallyl aldehyde => trans-3-Chloroacrylic acid. trans-3-Chloroallyl aldehyde + H2O <=> trans-3-Chloroacrylic acid + 2 H+ (R05237, EC 1.2.1.3). Catalysed by aldehyde dehydrogenase (NAD+): ald_1, alkH.
- cis-3-Chloro-2-propene-1-ol => cis-3-Chloroallyl aldehyde. cis-3-Chloro-2-propene-1-ol + NAD+ <=> cis-3-Chloroallyl aldehyde + NADH + H+ (R05234, EC 1.1.1.1). Catalysed by alcohol dehydrogenase, propanol-preferring: adh.
- cis-3-Chloroallyl aldehyde => cis-3-Chloroacrylic acid. cis-3-Chloroallyl aldehyde + H2O <=> cis-3-Chloroacrylic acid + 2 H+ (R05238, EC 1.2.1.3). Catalysed by aldehyde dehydrogenase (NAD+): ald_1, alkH.
